Organism: Hordeum vulgare
Source: MapMan bin assignment (PLAZA 5.0)

Scaffold nucleoporin (1):
Horvu_MOREX_6H01G136200

Scaffold nucleoporin (1):
Horvu_MOREX_4H01G071000

Scaffold nucleoporin (1):
Horvu_MOREX_1H01G063200

Scaffold nucleoporin (1):
Horvu_MOREX_4H01G373500

Scaffold nucleoporin (1):
Horvu_MOREX_4H01G436800

Scaffold nucleoporin (1):
Horvu_MOREX_3H01G425700

Scaffold nucleoporin (1):
Horvu_MOREX_1H01G037700

Scaffold nucleoporin (1):
Horvu_MOREX_3H01G326500

Scaffold nucleoporin (1):
Horvu_MOREX_5H01G244500

Scaffold nucleoporin (2):
Horvu_MOREX_1H01G034800, Horvu_MOREX_3H01G334800

MapMan bin: Protein translocation > nucleus > nucleocytoplasmic transport > nuclear pore complex (NPC) > outer ring
Identifier: 23.5.1.1.1
Parent bin: Protein translocation > nucleus > nucleocytoplasmic transport > nuclear pore complex (NPC)
Child terms with annotated genes: Protein translocation > nucleus > nucleocytoplasmic transport > nuclear pore complex (NPC) > outer ring > scaffold nucleoporin (NUP160) (1); Protein translocation > nucleus > nucleocytoplasmic transport > nuclear pore complex (NPC) > outer ring > scaffold nucleoporin (ELYS) (1); Protein translocation > nucleus > nucleocytoplasmic transport > nuclear pore complex (NPC) > outer ring > scaffold nucleoporin (NUP107) (1); Protein translocation > nucleus > nucleocytoplasmic transport > nuclear pore complex (NPC) > outer ring > scaffold nucleoporin (NUP133) (1); Protein translocation > nucleus > nucleocytoplasmic transport > nuclear pore complex (NPC) > outer ring > scaffold nucleoporin (NUP96/MOS3) (1); Protein translocation > nucleus > nucleocytoplasmic transport > nuclear pore complex (NPC) > outer ring > scaffold nucleoporin (NUP75/85) (1); Protein translocation > nucleus > nucleocytoplasmic transport > nuclear pore complex (NPC) > outer ring > scaffold nucleoporin (NUP43) (1); Protein translocation > nucleus > nucleocytoplasmic transport > nuclear pore complex (NPC) > outer ring > scaffold nucleoporin (SEH1) (1); Protein translocation > nucleus > nucleocytoplasmic transport > nuclear pore complex (NPC) > outer ring > scaffold nucleoporin (ALADIN) (1); Protein translocation > nucleus > nucleocytoplasmic transport > nuclear pore complex (NPC) > outer ring > scaffold nucleoporin (RAE1) (2)
